Tetracycline biosynthesis in Aerococcus urinae (strain ACS-120-V-Col10a)
Subsystem of Path2Models BMID000000141559, a genome-scale metabolic model of Aerococcus urinae (strain ACS-120-V-Col10a). It holds 1 reaction and 4 genes.
The model assigns no subsystems; reactions are grouped by the KEGG pathway of their KEGG reaction, so a group may be only a fragment of its pathway. Arrows are two-way because the pipeline did not curate directions.

1. Acetyl-CoA:carbon-dioxide ligase (ADP-forming) (MNXR358_i), EC 6.4.1.2
   H(+) + malonyl-CoA(5-) + ADP + phosphate <-> acetyl-CoA(4-) + ATP + bicarbonate  (intracellular)
   Genes: HMPREF9243_0983 or HMPREF9243_0985 or HMPREF9243_0986 or HMPREF9243_0987

Genes: HMPREF9243_0983, HMPREF9243_0985, HMPREF9243_0986, HMPREF9243_0987